# Folate transport and metabolism - Streptomyces qaidamensis
KEGG pathway stsi04981
Organism: Streptomyces qaidamensis (Prokaryotes > Bacteria > Actinomycetota > Streptomyces)
Derived from the reference map by orthology, which does not show that the pathway is active here.
Class: Organismal Systems > Digestive system

[Genes]
  A4E84_16755: 5-formyltetrahydrofolate cyclo-ligase [K01934; EC 6.3.3.2]
  A4E84_25030: serine hydroxymethyltransferase [K00600; EC 2.1.2.1]
  A4E84_27390: serine hydroxymethyltransferase [K00600; EC 2.1.2.1]
  A4E84_27970: serine hydroxymethyltransferase [K00600; EC 2.1.2.1]
  A4E84_39345: serine hydroxymethyltransferase [K00600; EC 2.1.2.1]
  A4E84_31550: homocysteine S-methyltransferase [K00547; EC 2.1.1.10]
  A4E84_08260: methionine synthase [K00548; EC 2.1.1.13]
